Organism: Spirodela polyrhiza
Source: MapMan bin assignment (PLAZA 5.0)

Genes assigned to this bin (3):
- Spipo14G0000100
- Spipo24G0031500
- Spipo2G0001100

MapMan bin: Chromatin organisation > DNA methylation > cytosine methylation reader activities > methylation reader (MBD10-11)
Identifier: 12.5.4.3
Parent bin: Chromatin organisation > DNA methylation > cytosine methylation reader activities
